Glycerophospholipid metabolism in Montanilutibacter psychrotolerans

Class: Membrane lipid metabolism. Proteins placed by automatic annotation (unreviewed entries).

Member: glycerol-3-phosphate dehydrogenase [NAD(P)(+)] (EC 1.1.1.94); glycerol-3-phosphate dehydrogenase (NAD(+)) (EC 1.1.1.8). Genes: gpsA (EER27_09390, A0A3M8SQM1)
  sn-glycerol 3-phosphate + NAD(+) = dihydroxyacetone phosphate + NADH + H(+) [RHEA:11092]
  sn-glycerol 3-phosphate + NADP(+) = dihydroxyacetone phosphate + NADPH + H(+) [RHEA:11096]
